AGORA2 Ruminococcus callidus ATCC 2776001: Exchange/demand reaction
Organism: Ruminococcus callidus ATCC 2776001
121 reactions and 114 genes.

1. Demand for ATP, Cytosolic
   ATP + Water -> ADP + proton + hydrogenphosphate  (cytosol)
   MetaNetX MNXR892

2. DNA replication
   -> DNA replication  (cytosol)
   Genes: (g.215865.CDS.543 or g.215865.CDS.1938) and (g.215865.CDS.347 or g.215865.CDS.634) and g.215865.CDS.43 and g.215865.CDS.401 and unknown gene and (g.215865.CDS.284 or g.215865.CDS.1172) and g.215865.CDS.429 and g.215865.CDS.1780 and (g.215865.CDS.283 or g.215865.CDS.1141) and (g.215865.CDS.2926 or g.215865.CDS.1786) and (g.215865.CDS.1468 or g.215865.CDS.2008 or g.215865.CDS.1698) and g.215865.CDS.754 and (g.215865.CDS.758 or g.215865.CDS.978) and g.215865.CDS.2447 and g.215865.CDS.1171 and g.215865.CDS.104 and unknown gene and g.215865.CDS.2859 and g.215865.CDS.1265 and g.215865.CDS.2573 and g.215865.CDS.1926 and unknown gene and (g.215865.CDS.2712 or g.215865.CDS.963)

3. Protein biosynthesis
   -> Protein biosynthesis  (cytosol)
   Genes: g.215865.CDS.1762 and g.215865.CDS.73 and g.215865.CDS.334 and g.215865.CDS.124 and g.215865.CDS.200 and g.215865.CDS.322 and g.215865.CDS.773 and g.215865.CDS.2814 and g.215865.CDS.2403 and g.215865.CDS.674 and g.215865.CDS.933 and g.215865.CDS.1601 and g.215865.CDS.2289 and g.215865.CDS.2022 and g.215865.CDS.2322 and g.215865.CDS.404 and g.215865.CDS.2493 and g.215865.CDS.250 and g.215865.CDS.450 and g.215865.CDS.2182 and g.215865.CDS.2201 and g.215865.CDS.308 and g.215865.CDS.2221 and g.215865.CDS.2485 and unknown gene and g.215865.CDS.46 and g.215865.CDS.2176 and g.215865.CDS.2057 and g.215865.CDS.54 and g.215865.CDS.2069 and (g.215865.CDS.90 or g.215865.CDS.658) and g.215865.CDS.1037 and g.215865.CDS.1051 and unknown gene and g.215865.CDS.2143 and g.215865.CDS.2416 and g.215865.CDS.1718 and g.215865.CDS.980 and g.215865.CDS.2883 and g.215865.CDS.1477 and g.215865.CDS.597 and g.215865.CDS.2863 and g.215865.CDS.67 and g.215865.CDS.157 and g.215865.CDS.598 and g.215865.CDS.360 and g.215865.CDS.805 and g.215865.CDS.1373 and unknown gene and g.215865.CDS.1517 and unknown gene and g.215865.CDS.1924 and unknown gene and g.215865.CDS.2916 and g.215865.CDS.1988 and g.215865.CDS.611 and g.215865.CDS.394 and g.215865.CDS.2943 and g.215865.CDS.206 and g.215865.CDS.217 and g.215865.CDS.999 and g.215865.CDS.2520 and g.215865.CDS.66 and g.215865.CDS.1312 and (g.215865.CDS.782 or g.215865.CDS.2399) and g.215865.CDS.1970 and g.215865.CDS.2346 and g.215865.CDS.468 and g.215865.CDS.2929 and g.215865.CDS.2282 and unknown gene and (g.215865.CDS.183 or g.215865.CDS.558) and g.215865.CDS.825 and g.215865.CDS.2917 and g.215865.CDS.121 and g.215865.CDS.388 and g.215865.CDS.514

4. RNA transcription
   -> RNA transcription  (cytosol)
   Genes: unknown gene and g.215865.CDS.35 and unknown gene and g.215865.CDS.2186 and g.215865.CDS.2505 and g.215865.CDS.1976 and unknown gene and g.215865.CDS.88 and g.215865.CDS.2319 and g.215865.CDS.1503 and g.215865.CDS.1202 and (g.215865.CDS.2312 or g.215865.CDS.848) and g.215865.CDS.2543

Boundary reactions, cytosol, leaves the system: 5-Methylthio-D-ribose; L-homocysteine; teichuronic acid (GlcA + GalNac, 45 repeating unit).

Boundary reactions, cytosol, both ways: 4,5-dihydroxy-2,3-pentanedione; Produced biomass; Peptidoglycan polymer (n-1 subunits).

Boundary reactions, extracellular space, both ways: 1,2-Diacyl-sn-glycerol (dioctadecanoyl, n-C18:0); meso-2,6-Diaminoheptanedioate; 2-Demethylmenaquinone 8; L-cysteate(1-); Acetate; Acetaldehyde; N-acetyl-D-glucosamine; L-alanine; L-alanyl-L-aspartate; L-alanyl-L-glutamine; L-alanyl-L-glutamate; L-alanylglycine; L-alanyl-L-histidine; L-alanyl-L-leucine; L-alanyl-L-threonine; L-arabinose; Arbutin; Biotin; butanesulfonate; calcium(2+); Cadmium; cellobiose; L-cysteinylglycine; Chloride; Carbon dioxide; Co2+; cytosine; Cu2+; ethanesulfonate; Ethanol; Fe2+; Fe3+; Folate; Formate; D-Fructose; Fumarate; galactitol; D-Glucosamine; D-glucose; L-glutamine; L-glutamate; Glycyl-L-asparagine; Glycyl-L-aspartate; Gly-Cys; Glycyl-L-glutamine; Glycyl-L-glutamate; Glycylleucine; Glycyl-L-methionine; Glycylphenylalanine; Glycylproline; Glycyl-L-tyrosine; Reduced glutathione; Guanine; proton; Water; hexanesulfonate; Hg2+; L-histidine; Hypoxanthine; Isethionic acid; potassium; D-lactate; L-lactate; Lactose; Maltose; D-Mannose; mannotriose (beta-1,4); L-methionine; L-methionyl-L-alanine; magnesium; Mn2+; D-Mannitol; 3-(n-Morpholino)Propanesulfonic Acid; Menaquinone 8; methanesulfonate; Sodium; Nicotinate; Ammonium; NMN; O2; octadecanoate (n-C18:0); Lead; L-phenylalanine; Protoheme; hydrogenphosphate; L-proline; Pyridoxamine; Pyridoxal; Pyridoxine; Ubiquinone-8; Raffinose; Riboflavin; Salicin; D-glucitol; L-serine; Siroheme; sulfate; Stachyose; Succinate; Sucrose; sulfoacetate; Taurine; Thiamin; Thymidine; Trehalose; thiosulfate(2-); L-tyrosine; uracil; Xanthine; aldehydo-D-xylose; Zinc.